One subsystem of EMBL GEMs Colwellia agarivorans QM50, a genome-scale metabolic model of Colwellia agarivorans QM50: 19 reactions and 20 genes.
The model file names no subsystems; reactions are grouped by the subsystem or pathway that their identifiers have in BiGG, VMH, KEGG or MetaCyc, so a group may be only a fragment of its pathway.

1. 3-deoxy-D-arabino-heptulosonate 7-phosphate synthetase, EC 2.5.1.54
   D-Erythrose 4-phosphate + H2O + Phosphoenolpyruvate => 2-Dehydro-3-deoxy-D-arabino-heptonate 7-phosphate + Phosphate  (cytosol)
   Genes: WP_076417906.1 or WP_077341572.1 or WP_077343190.1

2. 3-dehydroquinate synthase, EC 4.2.3.4
   2-Dehydro-3-deoxy-D-arabino-heptonate 7-phosphate => 3-Dehydroquinate + Phosphate  (cytosol)
   Genes: WP_077340055.1

3. 3-dehydroquinate dehydratase, irreversible, EC 4.2.1.10
   3-Dehydroquinate => 3-Dehydroshikimate + H2O  (cytosol)
   Genes: WP_077340408.1

4. Shikimate dehydrogenase, EC 1.1.1.282
   3-Dehydroshikimate + H+ + NADPH <=> NADP+ + Shikimate  (cytosol)
   Genes: WP_089024858.1

5. Shikimate kinase, EC 2.7.1.71
   ATP + Shikimate => ADP + H+ + Shikimate 5-phosphate  (cytosol)
   Genes: WP_076419430.1

6. 3-phosphoshikimate 1-carboxyvinyltransferase, EC 2.5.1.19
   Phosphoenolpyruvate + Shikimate 5-phosphate <=> 5-O-(1-Carboxyvinyl)-3-phosphoshikimate + Phosphate  (cytosol)
   Genes: WP_077341692.1

7. Chorismate synthase, EC 4.2.3.5
   5-O-(1-Carboxyvinyl)-3-phosphoshikimate => Chorismate + Phosphate  (cytosol)
   Genes: WP_076419365.1

8. Anthranilate synthase, EC 4.1.3.27
   Chorismate + L-Glutamine => Anthranilate + L-Glutamate + H+ + Pyruvate  (cytosol)
   Genes: WP_077340660.1 and WP_077340852.1

9. Anthranilate phosphoribosyltransferase, EC 2.4.2.18
   Anthranilate + 5-Phospho-alpha-D-ribose 1-diphosphate => Diphosphate + N-(5-Phospho-D-ribosyl)anthranilate  (cytosol)
   Genes: WP_077340660.1

10. Phosphoribosylanthranilate isomerase (irreversible), EC 5.3.1.24
   N-(5-Phospho-D-ribosyl)anthranilate => 1-(2-Carboxyphenylamino)-1-deoxy-D-ribulose 5-phosphate  (cytosol)
   Genes: WP_077340662.1

11. Indole-3-glycerol-phosphate synthase, EC 4.1.1.48
   1-(2-Carboxyphenylamino)-1-deoxy-D-ribulose 5-phosphate + H+ => C'-(3-Indolyl)-glycerol 3-phosphate + CO2 + H2O  (cytosol)
   Genes: WP_077340662.1

12. Tryptophan synthase (indoleglycerol phosphate), EC 4.2.1.20
   C'-(3-Indolyl)-glycerol 3-phosphate + L-Serine => Glyceraldehyde 3-phosphate + H2O + L-Tryptophan  (cytosol)
   Genes: WP_077340664.1 and WP_077340666.1

13. Tryptophan synthase (indoleglycerol phosphate), EC 4.2.1.20
   C'-(3-Indolyl)-glycerol 3-phosphate => Glyceraldehyde 3-phosphate + Indole  (cytosol)
   Genes: WP_077340664.1 and WP_077340666.1

14. Tryptophan synthase (indole), EC 4.2.1.20
   Indole + L-Serine => H2O + L-Tryptophan  (cytosol)
   Genes: WP_077340664.1 and WP_077340666.1

15. Phenylalanine transaminase, EC 2.6.1.9
   2-Oxoglutarate + L-Phenylalanine <=> L-Glutamate + Phenylpyruvate  (cytosol)
   Genes: WP_076419479.1 or WP_077337912.1 or WP_077338194.1 or WP_077340417.1

16. Tyrosine transaminase, EC 2.6.1.1, 2.6.1.5, 2.6.1.57
   2-Oxoglutarate + L-Tyrosine <=> 3-(4-Hydroxyphenyl)pyruvate + L-Glutamate  (cytosol)
   Genes: WP_076419479.1 or WP_077340417.1

17. Chorismate mutase, EC 5.4.99.5
   Chorismate => Prephenate  (cytosol)
   Genes: WP_077338058.1 or WP_089024890.1

18. Prephenate dehydrogenase, EC 1.3.1.12
   NAD+ + Prephenate => 3-(4-Hydroxyphenyl)pyruvate + CO2 + NADH  (cytosol)
   Genes: WP_089024890.1

19. Prephenate dehydratase, EC 4.2.1.91
   H+ + Prephenate => CO2 + H2O + Phenylpyruvate  (cytosol)
   Genes: WP_077338058.1

Subsystem: Tyrosine, Tryptophan, and Phenylalanine Metabolism